5-methoxycarbonylmethyl-2-thiouridine-tRNA biosynthesis in Aspergillus cristatus

Class: tRNA modification. Proteins placed by automatic annotation (unreviewed entries).

Member: molybdopterin-synthase adenylyltransferase (EC 2.7.7.80); molybdopterin synthase sulfurtransferase (EC 2.8.1.11). Genes: uba4 (SI65_06599, A0A1E3BAK7)
  [molybdopterin-synthase sulfur-carrier protein]-C-terminal Gly-Gly + ATP + H(+) = [molybdopterin-synthase sulfur-carrier protein]-C-terminal Gly-Gly-AMP + diphosphate [RHEA:43616]
  [molybdopterin-synthase sulfur-carrier protein]-C-terminal Gly-Gly-AMP + S-sulfanyl-L-cysteinyl-[cysteine desulfurase] + AH2 = [molybdopterin-synthase sulfur-carrier protein]-C-terminal-Gly-aminoethanethioate + L-cysteinyl-[cysteine desulfurase] + A + AMP + 2 H(+) [RHEA:48612]
Member: tRNA carboxymethyluridine synthase (EC 2.3.1.311). Genes: SI65_03113 (A0A1E3BMZ6)
  uridine(34) in tRNA + acetyl-CoA + S-adenosyl-L-methionine + H2O = 5-(carboxymethyl)uridine(34) in tRNA + 5'-deoxyadenosine + L-methionine + CoA + 2 H(+) [RHEA:61020]
Other members. Genes: SI65_06661 (A0A1E3BA55), NCS2 (SI65_06826, A0A1E3BAZ0), SI65_06350 (A0A1E3BC20), SI65_03391 (A0A1E3BHF2), SI65_03510 (A0A1E3BHR8), URM1 (SI65_03511, A0A1E3BHS7), SI65_03242 (A0A1E3BPT7), NCS6 (SI65_01556, A0A1E3BUE4)
